Cellular respiration > oxidative phosphorylation > NADH dehydrogenase complex > non-core modules > alpha subcomplex > component NDUFA1
Panicum hallii, MapMan bin assignment (PLAZA 5.0)

Identifier: 2.4.1.4.1.1
Parent bin: Cellular respiration > oxidative phosphorylation > NADH dehydrogenase complex > non-core modules > alpha subcomplex

Genes assigned to this bin (1):
- Pahal.3G237700
